EMBL GEMs Ramlibacter tataouinensis 5 10: genome-scale metabolic model of Ramlibacter tataouinensis 5 10
Built automatically with CarveMe from the RefSeq genome (Machado et al. 2018, PMID 30192979).

The model has 1720 reactions, 1233 metabolites and 988 genes. Metabolites by compartment: cytosol 895, periplasm 203, extracellular space 135.
The model file names no subsystems; reactions are grouped by the subsystem or pathway that their identifiers have in BiGG, VMH, KEGG or MetaCyc, so a group may be only a fragment of its pathway.

Subsystems (reactions, genes):
- Glycerophospholipid metabolism: 151, 24
- Transport, Inner Membrane: 139, 98
- Exchange and demand reactions: 137, 0
- Cofactor and Prosthetic Group Biosynthesis: 131, 122
- Cell Envelope Biosynthesis: 114, 51
- Alternate Carbon Metabolism: 89, 83
- Nucleotide Salvage Pathway: 85, 57
- Transport, Outer Membrane Porin: 68, 6
- Membrane Lipid Metabolism: 57, 43
- Transport: 55, 56
- Lipopolysaccharide Biosynthesis / Recycling: 37, 28
- Arginine and proline metabolism: 34, 39
- Inorganic Ion Transport and Metabolism: 33, 33
- Murein Recycling: 30, 26
- Oxidative Phosphorylation: 27, 41
- PHAs Metabolism: 24, 3
- Purine and Pyrimidine Biosynthesis: 24, 22
- Valine, leucine, and isoleucine metabolism: 22, 22
- Tyrosine, Tryptophan, and Phenylalanine Metabolism: 21, 32
- Transport, Outer Membrane: 20, 9
- Transport, extracellular: 20, 10
- Aromatic Compounds Degradation, B Ketoadipate pathway: 17, 14
- Methionine Metabolism: 16, 18
- Glycolysis / Gluconeogenesis: 16, 23
- Histidine metabolism: 16, 20
- Reactions with no subsystem: 15, 10
- Aromatic Compound degradation: 13, 11
- Cysteine Metabolism: 13, 21
- Threonine and Lysine Metabolism: 13, 16
- Folate Metabolism: 12, 15
- Murein Biosynthesis: 12, 9
- Pentose phosphate pathway: 11, 11
- Pyruvate metabolism: 10, 11
- Citric Acid Cycle: 10, 17
- Nitrogen metabolism: 10, 10
- Alanine and Aspartate Metabolism: 9, 11
- Carbohydrates and related molecules: 9, 6
- Glycine and Serine Metabolism: 9, 14
- 4 hydroxyphenylacetate catabolism: 8, 9
- Amino acids and related molecules: 8, 6
- Valine, leucine and isoleucine degradation: 7, 8
- Anaplerotic Reactions: 7, 9
- Tyrosine metabolism: 6, 7
- Lipids: 6, 4
- Vitamins and Cofactor Biosynthesis: 6, 4
- Lysine metabolism: 6, 5
- Glutamate metabolism: 6, 8
- Methylglyoxal Metabolism: 5, 6
- NAD Metabolism: 5, 3
- Glycolysis: 3, 2
- Fatty Acid Degradation: 3, 5
- Propanoate metabolism: 3, 4
- TCA cycle: 3, 5
- Glycine, serine and threonine metabolism: 3, 2
- Polyprenyl Metabolism: 3, 2
- Fatty acid activation: 3, 6
- Membrane bioenergetics: 3, 1
- Central Metabolism: 3, 5
- Putative Transporters: 3, 0
- Glyoxylate Metabolism: 3, 3
- Glycine, serine, alanine, and threonine metabolism: 3, 3
- Phenylalanine metabolism: 3, 6
- Aromatic Acid Breakdown: 2, 3
- Purine synthesis: 2, 1
- Glycerolipid metabolism: 2, 3
- Alternate Carbon and Nitrogen source, Amines and Polyamines Metabolism: 2, 2
- Starch and sucrose metabolism: 2, 1
- Other Amino Acid Metabolism: 2, 7
- Transport, ABC system: 2, 5
- Purine metabolism: 2, 0
- Folate biosynthesis: 2, 1
- Riboflavin metabolism: 2, 4
- Fructose and mannose metabolism: 2, 2
- Energy Metabolism: 2, 1
- Glucan Metabolism: 2, 1
- Glyoxylate and dicarboxylate metabolism: 2, 7
- Glutathione metabolism: 2, 3
- Biomass and maintenance functions: 2, 4
- Amino Acid Metabolism: 2, 3
- Gluconeogenesis: 2, 2
- Respiration: 2, 2
- Pentose and glucuronate interconversions: 2, 2
- Benzoate degradation: 1, 3
- Aminosugars metabolism: 1, 0
- Vitamins & Cofactor Biosynthesis: 1, 1
- Coenzymes and prosthetic groups: 1, 1
- Purine metabolism (De novo): 1, 2
- Stickland Reaction: 1, 1
- Redox Metabolism: 1, 2
- Sulfur metabolism: 1, 1
- Urea cycle/amino group metabolism: 1, 1
- Cellulose Metabolism: 1, 0
- Other function: 1, 1
- Pyrimidine metabolism: 1, 1
- Secondary transporters: 1, 0
- Phenylacetyl-CoA pathway: 1, 5
- Methane metabolism: 1, 3
- Wood Ljungadhl Pathway: 1, 1
- Phosphate and sulfur: 1, 0
- Membrane Metabolism: 1, 0
- Calvin cycle/Pentose phosphate pathway: 1, 1
- Butanoate metabolism: 1, 3
- Terpenoid backbone biosynthesis: 1, 2
- Citrate cycle (TCA cycle): 1, 1
- Anaplerotic Pathway: 1, 0
- Laminarine Metabolism: 1, 1
- Nucleotide Metabolism: 1, 1
- Photosynthesis: 1, 1
- Inositol phosphate metabolism: 1, 1
- 1 2 Propanediol Catabolism: 1, 1
- Inositol Metabolism: 1, 1
- Other: 1, 0
- Vitamin B6 metabolism: 1, 2
- Pyridoxine Metabolism: 1, 1
- Glycogen and sucrose metabolism: 1, 1
- Alanine, aspartate and glutamate metabolism: 1, 1
- Oxidoreduction of electron transfer metabolites: 1, 1
- SUCC transport: 1, 1
- Cofactor and Prosthetic Group Metabolism: 1, 3
- ATP-driven transport: 1, 5
- Thiamine metabolism: 1, 0
- Tryptophan metabolism: 1, 4
- UREA CYCLE: 1, 3
- Nucleotides and nucleic acids: 1, 1

Biomass reaction Biomass reaction: 0.000215957 10-Formyltetrahydrofolate + 0.497466 L-Alanine + 0.000215957 S-Adenosyl-L-methionine + 0.286451 L-Arginine + 0.233442 L-Asparagine + 0.233442 L-Aspartate + 52.4155 ATP + 0.00504062 Calcium + 0.00504062 Chloride + 0.000557809 Coenzyme A + 9.68419e-05 Co2+ + 0.129292 CTP + 0.000686609 Cu2+ + 0.0886878 L-Cysteine + 0.0253397 DATP + 0.0261638 DCTP + 0.0261638 DGTP + 0.0253397 DTTP + 0.000215957 Flavin adenine dinucleotide oxidized + 0.00650293 Fe2+ + 0.00756142 Fe3+ + 0.254849 L-Glutamine + 0.254849 L-Glutamate + 0.59329 Glycine + 0.208303 GTP + 47.0666 H2O + 0.0917461 L-Histidine + 0.281354 L-Isoleucine + 0.189029 Potassium + 0.436303 L-Leucine + 0.332324 L-Lysine + 0.148832 L-Methionine + 0.00840103 Magnesium + 0.000215957 5,10-Methylenetetrahydrofolate + 0.000669178 Mn2+ + 9.68419e-05 Menaquinol 8 + 0.00177318 Nicotinamide adenine dinucleotide + 0.000432883 Nicotinamide adenine dinucleotide phosphate + 0.179414 L-Phenylalanine + 0.214074 L-Proline + 0.000215957 Pyridoxal 5'-phosphate + 0.000215957 Riboflavin + 0.208977 L-Serine + 0.004201 Sulfate + 0.000215957 5,6,7,8-Tetrahydrofolate + 0.000215957 Thiamine diphosphate + 0.245675 L-Threonine + 0.0550478 L-Tryptophan + 0.133541 L-Tyrosine + 0.0968419 Undecaprenyl-diphospho-N-acetylmuramoyl-(N-acetylglucosamine)-L-ala-D-glu-meso-2,6-diaminopimeloyl-D-ala-D-ala + 0.139553 UTP + 0.409798 L-Valine + 0.000330231 Zinc => 52.2462 ADP + 52.2462 H+ + 52.242 Phosphate + 0.749462 Diphosphate